LPS lipid A biosynthesis in Nitrosococcus watsonii C-113

Class: Bacterial outer membrane biogenesis. Proteins placed by automatic annotation (unreviewed entries).

Member: glucosamine-1-phosphate N-acetyltransferase (EC 2.3.1.157); UDP-N-acetylglucosamine diphosphorylase (EC 2.7.7.23). Genes: glmU (Nwat_3127, D8K4P2)
  alpha-D-glucosamine 1-phosphate + acetyl-CoA = N-acetyl-alpha-D-glucosamine 1-phosphate + CoA + H(+) [RHEA:13725]
  N-acetyl-alpha-D-glucosamine 1-phosphate + UTP + H(+) = UDP-N-acetyl-alpha-D-glucosamine + diphosphate [RHEA:13509]
Member: UDP-3-O-(3-hydroxymyristoyl)glucosamine N-acyltransferase (EC 2.3.1.191). Genes: lpxD (Nwat_2888, D8KBI4)
  a UDP-3-O-[(3R)-3-hydroxyacyl]-alpha-D-glucosamine + a (3R)-hydroxyacyl-[ACP] = a UDP-2-N,3-O-bis[(3R)-3-hydroxyacyl]-alpha-D-glucosamine + holo-[ACP] + H(+) [RHEA:53836]
Member: lipid-A-disaccharide synthase (EC 2.4.1.182). Genes: lpxB (Nwat_1363, D8K5V4)
  a lipid X + a UDP-2-N,3-O-bis[(3R)-3-hydroxyacyl]-alpha-D-glucosamine = a lipid A disaccharide + UDP + H(+) [RHEA:67828]
